A KEGG organism pathway
Organism: Leuconostoc lactis (Prokaryotes > Bacteria > Bacilli > Leuconostoc)
Derived from the reference map by orthology, which does not show that the pathway is active here.

[Reaction sequence 1]
(1) UDP => dUDP. dUDP + Thioredoxin disulfide + H2O <=> Thioredoxin + UDP (R02018, EC 1.17.4.1). Catalysed by ribonucleoside-diphosphate reductase alpha chain: BCR17_04950; ribonucleoside-diphosphate reductase beta chain: BCR17_04960.
(2) dUDP <=> dUTP. ATP + dUDP <=> ADP + dUTP (R02331, EC 2.7.4.6). Catalysed by nucleoside-diphosphate kinase: BCR17_06075.
(3) dUTP => dUMP. dUTP + H2O <=> dUMP + Diphosphate (R02100, EC 3.6.1.23). Catalysed by dUTP diphosphatase: BCR17_03420.
(4) dUMP => dTMP. dUMP + 5,10-Methylenetetrahydrofolate <=> Dihydrofolate + dTMP (R02101, EC 2.1.1.45). Catalysed by thymidylate synthase: BCR17_05885.
(5) dTMP => dTDP. ATP + dTMP <=> ADP + dTDP (R02094, EC 2.7.4.9). Catalysed by dTMP kinase: BCR17_05150.
(6) dTDP <=> dTTP. ATP + dTDP <=> ADP + dTTP (R02093, EC 2.7.4.6). Catalysed by nucleoside-diphosphate kinase: BCR17_06075.

[Reaction sequence 2]
(1) UMP <=> UDP. ATP + UMP <=> ADP + UDP (R00158, EC 2.7.4.22). Catalysed by uridylate kinase: BCR17_07495.
(2) UDP <=> UTP. ATP + UDP <=> ADP + UTP (R00156, EC 2.7.4.6). Catalysed by nucleoside-diphosphate kinase: BCR17_06075.
(3) UTP => CTP. ATP + UTP + Ammonia <=> ADP + Orthophosphate + CTP (R00571, EC 6.3.4.2). Catalysed by CTP synthase: BCR17_05860. Alternatively: ATP + UTP + L-Glutamine + H2O <=> ADP + Orthophosphate + CTP + L-Glutamate (R00573, EC 6.3.4.2). Catalysed by CTP synthase: BCR17_05860.
(4) CTP <=> CDP. ATP + CDP <=> ADP + CTP (R00570, EC 2.7.4.6). Catalysed by nucleoside-diphosphate kinase: BCR17_06075.

[Reaction sequence 3]
(1) ADP => dADP. dADP + Thioredoxin disulfide + H2O <=> Thioredoxin + ADP (R02017, EC 1.17.4.1). Catalysed by ribonucleoside-diphosphate reductase alpha chain: BCR17_04950; ribonucleoside-diphosphate reductase beta chain: BCR17_04960.
(2) dADP => dATP. ATP + dADP <=> ADP + dATP (R01137, EC 2.7.4.6). Catalysed by nucleoside-diphosphate kinase: BCR17_06075.
(3) New starting compound: GDP => dGDP. dGDP + Thioredoxin disulfide + H2O <=> GDP + Thioredoxin (R02019, EC 1.17.4.1). Catalysed by ribonucleoside-diphosphate reductase alpha chain: BCR17_04950; ribonucleoside-diphosphate reductase beta chain: BCR17_04960.
(4) dGDP => dGTP. ATP + dGDP <=> ADP + dGTP (R01857, EC 2.7.4.6). Catalysed by nucleoside-diphosphate kinase: BCR17_06075.
(5) New starting compound: CDP => dCDP. dCDP + Thioredoxin disulfide + H2O <=> Thioredoxin + CDP (R02024, EC 1.17.4.1). Catalysed by ribonucleoside-diphosphate reductase alpha chain: BCR17_04950; ribonucleoside-diphosphate reductase beta chain: BCR17_04960.
(6) dCDP <=> dCTP. ATP + dCDP <=> ADP + dCTP (R02326, EC 2.7.4.6). Catalysed by nucleoside-diphosphate kinase: BCR17_06075.
(7) New starting compound: UDP => dUDP. Reaction R02018 (BCR17_04950, BCR17_04960), as in step 1 of reaction sequence 1.
(8) dUDP <=> dUTP. Reaction R02331 (BCR17_06075), as in step 2 of reaction sequence 1.

[Reaction sequence 4]
(1) L-Glutamine => Carbamoyl phosphate. 2 ATP + L-Glutamine + HCO3- + H2O <=> 2 ADP + Orthophosphate + L-Glutamate + Carbamoyl phosphate (R00575, EC 6.3.5.5). Catalysed by carbamoyl-phosphate synthase large subunit: BCR17_07005, BCR17_07440; carbamoyl-phosphate synthase small subunit: BCR17_07000, BCR17_07435.
(2) Carbamoyl phosphate => N-Carbamoyl-L-aspartate. Carbamoyl phosphate + L-Aspartate <=> Orthophosphate + N-Carbamoyl-L-aspartate (R01397, EC 2.1.3.2). Catalysed by aspartate carbamoyltransferase catalytic subunit: BCR17_07425.
(3) N-Carbamoyl-L-aspartate <=> (S)-Dihydroorotate. (S)-Dihydroorotate + H2O <=> N-Carbamoyl-L-aspartate (R01993, EC 3.5.2.3). Catalysed by dihydroorotase: BCR17_07430.
(4) (S)-Dihydroorotate <=> Orotate. (S)-Dihydroorotate + Fumarate <=> Orotate + Succinate (R01867, EC 1.3.98.1). Catalysed by dihydroorotate dehydrogenase (fumarate): BCR17_00420. Alternatively: (S)-Dihydroorotate + NAD+ <=> Orotate + H+ + NADH (R01869, EC 1.3.1.14). Catalysed by dihydroorotate dehydrogenase (NAD+) catalytic subunit: BCR17_07445.
(5) Orotate + 5-Phospho-alpha-D-ribose 1-diphosphate <=> Orotidine 5'-phosphate. Orotidine 5'-phosphate + Diphosphate <=> Orotate + 5-Phospho-alpha-D-ribose 1-diphosphate (R01870, EC 2.4.2.10). Catalysed by orotate phosphoribosyltransferase: BCR17_07455.
(6) Orotidine 5'-phosphate => UMP. Orotidine 5'-phosphate <=> UMP + CO2 (R00965, EC 4.1.1.23). Catalysed by orotidine-5'-phosphate decarboxylase: BCR17_07450.

[Further reactions]
  Uracil => UMP. UMP + Diphosphate <=> Uracil + 5-Phospho-alpha-D-ribose 1-diphosphate (R00966, EC 2.4.2.9). Catalysed by uracil phosphoribosyltransferase: BCR17_01420; pyrimidine operon attenuation protein / uracil phosphoribosyltransferase: BCR17_06995.
  UMP => Uridine. UMP + H2O <=> Uridine + Orthophosphate (R00963, EC 3.1.3.5). Catalysed by 5'-nucleotidase: BCR17_06510.
  Uridine => UMP. ATP + Uridine <=> ADP + UMP (R00964, EC 2.7.1.48). Catalysed by uridine kinase: BCR17_01875.
  Uridine => UMP. UTP + Uridine <=> UDP + UMP (R00967). Catalysed by uridine kinase: BCR17_01875.
  Uridine => UMP. GTP + Uridine <=> GDP + UMP (R00968, EC 2.7.1.48). Catalysed by uridine kinase: BCR17_01875.
  Uridine => UMP. ITP + Uridine <=> IDP + UMP (R00970). Catalysed by uridine kinase: BCR17_01875.
  Uridine => UMP. dGTP + Uridine <=> dGDP + UMP (R01880). Catalysed by uridine kinase: BCR17_01875.
  Uridine => UMP. dTTP + Uridine <=> dTDP + UMP (R02097). Catalysed by uridine kinase: BCR17_01875.
  Uridine => UMP. dCTP + Uridine <=> dCDP + UMP (R02327). Catalysed by uridine kinase: BCR17_01875.
  Uridine => UMP. dUTP + Uridine <=> dUDP + UMP (R02332). Catalysed by uridine kinase: BCR17_01875.
  dUMP => dUDP. ATP + dUMP <=> ADP + dUDP (R02098, EC 2.7.4.9). Catalysed by dTMP kinase: BCR17_05150.
  dUMP => Deoxyuridine. dUMP + H2O <=> Deoxyuridine + Orthophosphate (R02102, EC 3.1.3.5). Catalysed by 5'-nucleotidase: BCR17_06510.
  Deoxyuridine => dUMP. ATP + Deoxyuridine <=> ADP + dUMP (R02099, EC 2.7.1.21). Catalysed by thymidine kinase: BCR17_05315.
  dTMP => Thymidine. dTMP + H2O <=> Thymidine + Orthophosphate (R01569, EC 3.1.3.5). Catalysed by 5'-nucleotidase: BCR17_06510.
  Thymidine => dTMP. ATP + Thymidine <=> ADP + dTMP (R01567, EC 2.7.1.21). Catalysed by thymidine kinase: BCR17_05315.
  Cytidine => CMP. ATP + Cytidine <=> ADP + CMP (R00513, EC 2.7.1.48). Catalysed by uridine kinase: BCR17_01875.
  CMP => Cytidine. CMP + H2O <=> Cytidine + Orthophosphate (R00511, EC 3.1.3.5). Catalysed by 5'-nucleotidase: BCR17_06510.
  Cytidine => CMP. UTP + Cytidine <=> UDP + CMP (R00516). Catalysed by uridine kinase: BCR17_01875.
  CMP <=> CDP. ATP + CMP <=> ADP + CDP (R00512, EC 2.7.4.25). Catalysed by CMP/dCMP kinase: BCR17_00735.
  dCMP => dUMP. dCMP + H2O <=> dUMP + Ammonia (R01663, EC 3.5.4.12). Catalysed by dCMP deaminase: BCR17_05890.
  dCMP => Deoxycytidine. dCMP + H2O <=> Deoxycytidine + Orthophosphate (R01664, EC 3.1.3.5). Catalysed by 5'-nucleotidase: BCR17_06510.
  dCMP <=> dCDP. ATP + dCMP <=> ADP + dCDP (R01665, EC 2.7.4.25). Catalysed by CMP/dCMP kinase: BCR17_00735.
  2'-Deoxy-5-hydroxymethylcytidine-5'-diphosphate => 2'-Deoxy-5-hydroxymethylcytidine-5'-triphosphate. 2'-Deoxy-5-hydroxymethylcytidine-5'-diphosphate + ATP <=> 2'-Deoxy-5-hydroxymethylcytidine-5'-triphosphate + ADP (R00139, EC 2.7.4.6). Catalysed by nucleoside-diphosphate kinase: BCR17_06075.
  Deoxycytidine => Deoxyuridine. Deoxycytidine + H2O <=> Deoxyuridine + Ammonia (R02485, EC 3.5.4.5). Catalysed by cytidine deaminase: BCR17_02395.
  Cytidine => CMP. GTP + Cytidine <=> GDP + CMP (R00517, EC 2.7.1.48). Catalysed by uridine kinase: BCR17_01875.
  Cytidine => CMP. dATP + Cytidine <=> dADP + CMP (R01548). Catalysed by uridine kinase: BCR17_01875.
  Cytidine => Uridine. Cytidine + H2O <=> Uridine + Ammonia (R01878, EC 3.5.4.5). Catalysed by cytidine deaminase: BCR17_02395.
  Cytidine => CMP. dGTP + Cytidine <=> dGDP + CMP (R02091). Catalysed by uridine kinase: BCR17_01875.
  Cytidine => CMP. dCTP + Cytidine <=> dCDP + CMP (R02371). Catalysed by uridine kinase: BCR17_01875.
  Cytidine => CMP. dUTP + Cytidine <=> dUDP + CMP (R02372). Catalysed by uridine kinase: BCR17_01875.
  2',3'-Cyclic UMP => 3'-UMP. 2',3'-Cyclic UMP + H2O <=> 3'-UMP (R03538, EC 3.1.4.16). Catalysed by 2',3'-cyclic-nucleotide 2'-phosphodiesterase / 3'-nucleotidase: BCR17_04510.
  3'-UMP => Uridine. 3'-UMP + H2O <=> Uridine + Orthophosphate (R01877, EC 3.1.3.6). Catalysed by 2',3'-cyclic-nucleotide 2'-phosphodiesterase / 3'-nucleotidase: BCR17_04510.
  2',3'-Cyclic CMP => 3'-CMP. 2',3'-Cyclic CMP + H2O <=> 3'-CMP (R03929, EC 3.1.4.16). Catalysed by 2',3'-cyclic-nucleotide 2'-phosphodiesterase / 3'-nucleotidase: BCR17_04510.
  3'-CMP => Cytidine. 3'-CMP + H2O <=> Cytidine + Orthophosphate (R02370, EC 3.1.3.6). Catalysed by 2',3'-cyclic-nucleotide 2'-phosphodiesterase / 3'-nucleotidase: BCR17_04510.

Name of this pathway: Pyrimidine metabolism - Leuconostoc lactis
KEGG pathway llf00240
Class: Metabolism > Nucleotide metabolism

[Modules complete in this genome]
  Pyrimidine ribonucleotide biosynthesis, UMP => UDP/UTP,CDP/CTP (M00052)
  Deoxyribonucleotide biosynthesis, ADP/GDP/CDP/UDP => dATP/dGTP/dCTP/dUTP (M00053)
  Pyrimidine deoxyribonucleotide biosynthesis, UDP => dTTP (M00938)
